Protein glycosylation in Maribellus comscasis

Class: Protein modification. Proteins placed by automatic annotation (unreviewed entries).

Other members. Genes: GM418_12475 (A0A6I6K3D5)
